# APP signalling
Organism: Danio rerio
Source: CellChatDB

Ligand -> receptor pairs (+ joins subunits):
- appb -> cd74a (cell-cell contact; PMID 19849849)
- appb -> cd74b (cell-cell contact; PMID 19849849)
- appa -> cd74a (cell-cell contact; PMID 19849849)
- appa -> cd74b (cell-cell contact; PMID 19849849)

Ligand-side genes: appa; appb
Receptor genes: cd74a; cd74b